Bacterial secretion system - Corynebacterium terpenotabidum
KEGG pathway cter03070
Organism: Corynebacterium terpenotabidum (Prokaryotes > Bacteria > Actinomycetota > Corynebacterium)
Projected from a reference pathway through KEGG orthologs, so not all of it need apply to this organism.
Class: Environmental Information Processing > Membrane transport

[Genes]
- secD (A606_06115): preprotein translocase subunit SecD [K03072]
- A606_06110: protein-export membrane protein [K03074]
- secE (A606_09960): preprotein translocase subunit SecE [K03073]
- A606_05795: protein-export membrane protein [K03075]
- secY (A606_09535): preprotein translocase subunit SecY [K03076]
- A606_06120: protein-export membrane protein [K03210]
- A606_00805: hypothetical protein [K03217]
- A606_11925: putative inner membrane protein translocase component YidC [K03217]
- A606_05265: preprotein translocase subunit SecA [K03070; EC 7.4.2.8]
- A606_08700: preprotein translocase subunit SecA [K03070; EC 7.4.2.8]
- A606_06945: signal recognition particle-docking protein FtsY [K03110]
- A606_06935: signal recognition particle protein [K03106; EC 3.6.5.4]
- A606_05505: Sec-independent protein translocase protein [K03116]
- A606_07940: Sec-independent protein translocase protein [K03116]
- tatB (A606_07550): sec-independent translocase [K03117]
- A606_07950: Sec-independent protein translocase protein [K03117]
- A606_05500: Sec-independent protein translocase protein [K03118]
- A606_07945: sec-independent protein translocase protein TatC [K03118]
